# Sulfur relay system - Marivirga tractuosa
KEGG pathway mtt04122
Organism: Marivirga tractuosa (Prokaryotes > Bacteria > Bacteroidota > Marivirga)
Genes are placed on KEGG's reference pathway by orthology. The organism may not use every step.
Class: Genetic Information Processing > Folding, sorting and degradation

[Genes]
Ftrac_2643: Cysteine desulfurase [K04487; EC 2.8.1.7]
Ftrac_0476: tRNA (5-methylaminomethyl-2-thiouridylate)-methyltransferase [K00566; EC 2.8.1.13]
